Organism: Neorhizobium lilium. Proteins placed by automatic annotation (unreviewed entries).

Sub-pathway: dTMP from thymine
Step 1 of 2: thymidine phosphorylase (EC 2.4.2.4); pyrimidine-nucleoside phosphorylase (EC 2.4.2.2). Genes: deoA (EPK99_13310, A0A444LEP8)
  thymidine + phosphate = 2-deoxy-alpha-D-ribose 1-phosphate + thymine [RHEA:16037]

Pathway: dTMP biosynthesis via salvage pathway (pyrimidine metabolism) in Neorhizobium lilium.
